5-phospho-alpha-D-ribose 1-diphosphate biosynthesis in Rhodopila globiformis

Class: Metabolic intermediate biosynthesis. Proteins placed by automatic annotation (unreviewed entries).

Sub-pathway: 5-phospho-alpha-D-ribose 1-diphosphate from D-ribose 5-phosphate (route I)
Step 1 of 1: ribose-phosphate diphosphokinase (EC 2.7.6.1). Genes: prs (CCS01_03415, A0A2S6NMS1)
  D-ribose 5-phosphate + ATP = 5-phospho-alpha-D-ribose 1-diphosphate + AMP + H(+) [RHEA:15609]
